Terpenoid backbone biosynthesis - Chryseobacterium sp. StRB126
KEGG pathway chz00900
Organism: Chryseobacterium sp. StRB126 (Prokaryotes > Bacteria > Bacteroidota > Chryseobacterium)
Projected from a reference pathway through KEGG orthologs, so not all of it need apply to this organism.
Class: Metabolism > Metabolism of terpenoids and polyketides

Terpenoids, also known as isoprenoids, are a large class of natural products consisting of isoprene (C5) units. There are two biosynthetic pathways, the mevalonate pathway and the non-mevalonate pathway or the MEP/DOXP pathway, for the terpenoid building blocks: isopentenyl diphosphate (IPP) and dimethylallyl diphosphate (DMAPP). The action of prenyltransferases then generates higher-order building blocks: geranyl diphosphate (GPP), farsenyl diphosphate (FPP), and geranylgeranyl diphosphate (GGPP), which are the precursors of monoterpenoids (C10), sesquiterpenoids (C15), and diterpenoids (C20), respectively. Condensation of these building blocks gives rise to the precursors of sterols (C30) and carotenoids (C40). The MEP/DOXP pathway is absent in higher animals and fungi, but in green plants the MEP/DOXP and mevalonate pathways co-exist in separate cellular compartments. The MEP/DOXP pathway, operating in the plastids, is responsible for the formation of essential oil monoterpenes and linalyl acetate, some sesquiterpenes, diterpenes, and carotenoids and phytol. The mevalonate pathway, operating in the cytosol, gives rise to triterpenes, sterols, and most sesquiterpenes.

[C10-C20 isoprenoid biosynthesis, bacteria (module M00364, complete in this genome)]
Step 1: Dimethylallyl diphosphate + Isopentenyl diphosphate => Geranyl diphosphate. Dimethylallyl diphosphate + Isopentenyl diphosphate <=> Diphosphate + Geranyl diphosphate (R01658, EC 2.5.1.1). Catalysed by geranylgeranyl diphosphate synthase, type II: CHSO_1322.
Step 2: Geranyl diphosphate + Isopentenyl diphosphate => trans,trans-Farnesyl diphosphate. Geranyl diphosphate + Isopentenyl diphosphate <=> Diphosphate + trans,trans-Farnesyl diphosphate (R02003, EC 2.5.1.10). Catalysed by geranylgeranyl diphosphate synthase, type II: CHSO_1322.
Step 3: trans,trans-Farnesyl diphosphate + Isopentenyl diphosphate => Geranylgeranyl diphosphate. trans,trans-Farnesyl diphosphate + Isopentenyl diphosphate <=> Diphosphate + Geranylgeranyl diphosphate (R02061, EC 2.5.1.29). Catalysed by geranylgeranyl diphosphate synthase, type II: CHSO_1322.

[C5 isoprenoid biosynthesis, mevalonate pathway (module M00095, partly present)]
Step 1: Acetyl-CoA <=> Acetoacetyl-CoA. 2 Acetyl-CoA <=> CoA + Acetoacetyl-CoA (R00238, EC 2.3.1.9). Catalysed by acetyl-CoA C-acetyltransferase: fadI (CHSO_0305), atoB2 (CHSO_2345), CHSO_2793.
Step 2: Acetoacetyl-CoA + Acetyl-CoA => (S)-3-Hydroxy-3-methylglutaryl-CoA. (S)-3-Hydroxy-3-methylglutaryl-CoA + CoA <=> Acetyl-CoA + H2O + Acetoacetyl-CoA (R01978, EC 2.3.3.10). Catalysed by hydroxymethylglutaryl-CoA synthase: CHSO_3825.
Step 3: (S)-3-Hydroxy-3-methylglutaryl-CoA => (R)-Mevalonate. Reaction R02082. No gene is listed for this step.
Step 4: (R)-Mevalonate => (R)-5-Phosphomevalonate. ATP + (R)-Mevalonate <=> ADP + (R)-5-Phosphomevalonate (R02245, EC 2.7.1.36). Catalysed by mevalonate kinase: CHSO_2791.
Step 5: (R)-5-Phosphomevalonate => (R)-5-Diphosphomevalonate. Reaction R03245. No gene is listed for this step.
Step 6: (R)-5-Diphosphomevalonate => Isopentenyl diphosphate. ATP + (R)-5-Diphosphomevalonate <=> ADP + Orthophosphate + Isopentenyl diphosphate + CO2 (R01121, EC 4.1.1.33). Catalysed by diphosphomevalonate decarboxylase: CHSO_3732.
Step 7: Isopentenyl diphosphate <=> Dimethylallyl diphosphate (R01123, EC 5.3.3.2). Catalysed by isopentenyl-diphosphate Delta-isomerase: CHSO_1760.

[Further reactions]
* (S)-3-Hydroxy-3-methylglutaryl-CoA <=> (R)-Mevalonate. (R)-Mevalonate + CoA + 2 NAD+ <=> (S)-3-Hydroxy-3-methylglutaryl-CoA + 2 NADH + 2 H+ (R02081, EC 1.1.1.88). Catalysed by hydroxymethylglutaryl-CoA reductase: CHSO_4259.
* trans,trans-Farnesyl diphosphate => di-trans,poly-cis-Undecaprenyl diphosphate. trans,trans-Farnesyl diphosphate + 8 Isopentenyl diphosphate <=> di-trans,poly-cis-Undecaprenyl diphosphate + 8 Diphosphate (R06447, EC 2.5.1.31). Catalysed by undecaprenyl diphosphate synthase: CHSO_4625.
* trans,trans-Farnesyl diphosphate => all-trans-Octaprenyl diphosphate. trans,trans-Farnesyl diphosphate + 5 Isopentenyl diphosphate <=> all-trans-Octaprenyl diphosphate + 5 Diphosphate (R09248, EC 2.5.1.90). Catalysed by octaprenyl-diphosphate synthase: CHSO_3526.

[Compounds on the reference map, across all species]
Pyruvate; Acetyl-CoA; D-Glyceraldehyde 3-phosphate; Isopentenyl diphosphate; Dimethylallyl diphosphate; Acetoacetyl-CoA; Geranyl diphosphate; Geranylgeranyl diphosphate; (S)-3-Hydroxy-3-methylglutaryl-CoA; (R)-Mevalonate; trans,trans-Farnesyl diphosphate; (R)-5-Phosphomevalonate; (2E,6E)-Farnesol; (R)-5-Diphosphomevalonate; all-trans-Hexaprenyl diphosphate; cis-1,4-Polyisoprene; 2-trans,6-trans-Farnesal; all-trans-Nonaprenyl diphosphate; all-trans-Octaprenyl diphosphate; all-trans-Heptaprenyl diphosphate; all-trans-Pentaprenyl diphosphate; Protein C-terminal S-farnesyl-L-cysteine; di-trans,poly-cis-Undecaprenyl diphosphate; Protein C-terminal S-farnesyl-L-cysteine methyl ester; Phytyl diphosphate; ditrans,polycis-Polyprenyl diphosphate; Polyprenol; 2-C-Methyl-D-erythritol 4-phosphate; 4-(Cytidine 5'-diphospho)-2-C-methyl-D-erythritol; 2-Phospho-4-(cytidine 5'-diphospho)-2-C-methyl-D-erythritol; 1-Deoxy-D-xylulose 5-phosphate; 2-C-Methyl-D-erythritol 2,4-cyclodiphosphate; 1-Hydroxy-2-methyl-2-butenyl 4-diphosphate; Isoprene; 2-cis,6-trans-Farnesyl diphosphate; all-trans-Decaprenyl diphosphate; trans,octacis-Decaprenyl diphosphate; Farnesylcysteine; 2-cis,6-cis-Farnesyl diphosphate; tritrans,heptacis-Undecaprenyl diphosphate; trans,polycis-Polyprenyl diphosphate; S-Farnesyl protein; trans,trans-Farnesyl phosphate; Isopentenyl phosphate; (R)-Mevalonate 3-phosphate; (R)-Mevalonate 3,5-bisphosphate; trans-Anhydromevalonate 5-phosphate

[Modules complete in this genome]
* C10-C20 isoprenoid biosynthesis, bacteria (M00364)

[Related pathways]
* Glycolysis / Gluconeogenesis; Ubiquinone and other terpenoid-quinone biosynthesis; Cysteine and methionine metabolism; Carotenoid biosynthesis
